Organism: Arcanobacterium bovis. Proteins placed by automatic annotation (unreviewed entries).

Other members. Genes: efp (EZJ44_03185, A0A4Q9V1E0)

Pathway: polypeptide chain elongation (protein biosynthesis) in Arcanobacterium bovis.
